Organism: Vibrio quintilis. Proteins placed by automatic annotation (unreviewed entries).

Sub-pathway: betaine aldehyde from choline (cytochrome c reductase route)
Step 1 of 1: choline dehydrogenase (EC 1.1.99.1). Genes: betA_2 (VQ7734_02698, A0A1M7YW73)
  choline + A = betaine aldehyde + AH2 [RHEA:17433]

Sub-pathway: betaine from betaine aldehyde
Step 1 of 1: betaine-aldehyde dehydrogenase (EC 1.2.1.8); choline dehydrogenase (EC 1.1.99.1). Genes: betA_1 (VQ7734_02690, A0A1M7YWC9)
  betaine aldehyde + NAD(+) + H2O = glycine betaine + NADH + 2 H(+) [RHEA:15305]
  choline + A = betaine aldehyde + AH2 [RHEA:17433]
Step 1 of 1: betaine-aldehyde dehydrogenase (EC 1.2.1.8). Genes: betB_2 (VQ7734_02691, A0A1M7YWF8)
  betaine aldehyde + NAD(+) + H2O = glycine betaine + NADH + 2 H(+) [RHEA:15305]
  betaine aldehyde + NADP(+) + H2O = glycine betaine + NADPH + 2 H(+) [RHEA:30067]

Not placed at a step:
Other members. Genes: betI (VQ7734_02692, A0A1M7YWN1)

Pathway: betaine biosynthesis via choline pathway (amine and polyamine biosynthesis) in Vibrio quintilis.
